Acetyl-CoA biosynthesis in Trichococcus pasteurii

Class: Metabolic intermediate biosynthesis. Proteins placed by automatic annotation (unreviewed entries).

Sub-pathway: acetyl-CoA from acetate
Step 1 of 2: acetate kinase (EC 2.7.2.1). Genes: ackA (TPAS_587, A0A1W1ID09)
  acetate + ATP = acetyl phosphate + ADP [RHEA:11352]
